Organism: Arabidopsis thaliana
Source: MapMan bin assignment (MapMan store resource 532)

Genes assigned to this bin (1):
- LEW1 (Undecaprenyl pyrophosphate synthetase family protein)

MapMan bin: Protein modification > glycosylation > N-linked glycosylation > dolichol-phosphate biosynthesis > cis-prenyltransferase (LEW1)
Identifier: 18.1.1.1.3
Parent bin: Protein modification > glycosylation > N-linked glycosylation > dolichol-phosphate biosynthesis
